D-ribose degradation in Corynebacterium uterequi

Class: Carbohydrate metabolism. Proteins placed by automatic annotation (unreviewed entries).

Sub-pathway: D-ribose 5-phosphate from beta-D-ribopyranose
Step 2 of 2: ribokinase (EC 2.7.1.15). Genes: rbsK (CUTER_03880, A0A0G3HI26)
  D-ribose + ATP = D-ribose 5-phosphate + ADP + H(+) [RHEA:13697]
